Organism: Sorghum bicolor
Source: MapMan bin assignment (PLAZA 5.0)

Genes assigned to this bin (5):
LOC110435733, LOC8080600, LOC8070496, LOC8078913, LOC8083227

MapMan bin: Cell cycle organisation > cell cycle control > cyclin-dependent regulation > cyclin-dependent protein kinase inhibitor activities > inhibitor (KRP/ICK)
Identifier: 13.1.1.3.1
Parent bin: Cell cycle organisation > cell cycle control > cyclin-dependent regulation > cyclin-dependent protein kinase inhibitor activities
